Organism: Leucobacter denitrificans. Proteins placed by automatic annotation (unreviewed entries).

Sub-pathway: heme O from protoheme
Step 1 of 1: heme o synthase (EC 2.5.1.141). Genes: ctaB (H9L06_02325, A0A7G9S5T9)
  heme b + (2E,6E)-farnesyl diphosphate + H2O = Fe(II)-heme o + diphosphate [RHEA:28070]

Pathway: heme O biosynthesis (porphyrin-containing compound metabolism) in Leucobacter denitrificans.
